One subsystem of AGORA2 Jeddahella massiliensis OL 1, a genome-scale metabolic model of Jeddahella massiliensis OL 1, version 2.01: 11 reactions and 11 genes.
Reactions are grouped by the subsystem they have in other AGORA2 strains.

reaction | equation | compartment | EC | gene rule | PMID
3-deoxy-D-arabino-heptulosonate 7-phosphate synthetase | D-Erythrose 4-phosphate + H2O + Phosphoenolpyruvate -> 2-Dehydro-3-deoxy-D-arabino-heptonate 7-phosphate + phosphate | cytoplasm | 4.1.2.15 | Jeddahella_massiliensis_OL_1.RAST.CDS.2141 and unknown gene and Jeddahella_massiliensis_OL_1.RAST.CDS.1054 | -
3-dehydroquinate synthase | 2-Dehydro-3-deoxy-D-arabino-heptonate 7-phosphate -> 3-Dehydroquinate + phosphate | cytoplasm | 4.2.3.4 | Jeddahella_massiliensis_OL_1.RAST.CDS.2143 | -
3-dehydroquinate dehydratase, irreversible | 3-Dehydroquinate -> 3-Dehydroshikimate + H2O | cytoplasm | 4.2.1.10 | Jeddahella_massiliensis_OL_1.RAST.CDS.2148 | -
shikimate dehydrogenase | 3-Dehydroshikimate + H+ + NADPH <-> NADP+ + Shikimate | cytoplasm | 1.1.1.25 | Jeddahella_massiliensis_OL_1.RAST.CDS.2147 | -
shikimate kinase | ATP + Shikimate -> ADP + H+ + Shikimate 5-phosphate | cytoplasm | 2.7.1.71 | Jeddahella_massiliensis_OL_1.RAST.CDS.246 | -
3-phosphoshikimate 1-carboxyvinyltransferase | Phosphoenolpyruvate + Shikimate 5-phosphate <-> 5-O-(1-Carboxyvinyl)-3-phosphoshikimate + phosphate | cytoplasm | 2.5.1.19 | Jeddahella_massiliensis_OL_1.RAST.CDS.2144 | -
chorismate synthase | 5-O-(1-Carboxyvinyl)-3-phosphoshikimate -> chorismate + phosphate | cytoplasm | 4.2.3.5 | Jeddahella_massiliensis_OL_1.RAST.CDS.2145 | -
chorismate mutase | chorismate -> Prephenate | cytoplasm | 5.4.99.5 | - | -
L-arogenate:2-oxoglutarate aminotransferase | L-Arogenate + Oxaloacetate <-> L-aspartate + Prephenate | cytoplasm | 2.6.1.57 | Jeddahella_massiliensis_OL_1.RAST.CDS.905 | -
prephenate dehydratase | H+ + Prephenate -> CO2 + H2O + keto-phenylpyruvate | cytoplasm | 4.2.1.51 | Jeddahella_massiliensis_OL_1.RAST.CDS.2146 | -
Phenylalanine Transaminase | 2-Oxoglutarate + L-phenylalanine <-> L-glutamate + keto-phenylpyruvate | cytoplasm | 2.6.1.1, 2.6.1.42, 2.6.1.5, 2.6.1.57, 2.6.1.58, 2.6.1.9 | Jeddahella_massiliensis_OL_1.RAST.CDS.905 or (unknown gene and Jeddahella_massiliensis_OL_1.RAST.CDS.1659) | -

Subsystem: Phenylalanine metabolism